Organism: Achromobacter agilis. Proteins placed by automatic annotation (unreviewed entries).

Sub-pathway: ADP-L-glycero-beta-D-manno-heptose from D-glycero-beta-D-manno-heptose 7-phosphate
Step 4 of 4: ADP-glyceromanno-heptose 6-epimerase (EC 5.1.3.20). Genes: hldD (AGI3411_05176, A0A446CUD8)
  ADP-D-glycero-beta-D-manno-heptose = ADP-L-glycero-beta-D-manno-heptose [RHEA:17577]

Pathway: ADP-L-glycero-beta-D-manno-heptose biosynthesis (nucleotide-sugar biosynthesis) in Achromobacter agilis.
